Organism: Aspergillus luchuensis. Proteins placed by automatic annotation (unreviewed entries).

Sub-pathway: L-cysteine from L-homocysteine and L-serine
Step 1 of 2: cystathionine beta-synthase (EC 4.2.1.22). Genes: CYS4 (AKAW2_60721A, A0A7R7X3I9)
  L-homocysteine + L-serine = L,L-cystathionine + H2O [RHEA:10112]

Pathway: L-cysteine biosynthesis (amino-acid biosynthesis) in Aspergillus luchuensis.
